Folate biosynthesis - Chitinophaga sp. MD30
KEGG pathway chim00790
Organism: Chitinophaga sp. MD30 (Prokaryotes > Bacteria > Bacteroidota > Chitinophaga)
The steps and any description are KEGG's general ones. This genome's genes are matched to them by orthology.
Class: Metabolism > Metabolism of cofactors and vitamins

Tetrahydrofolate biosynthesis, GTP => THF (module M00126, complete in this genome)
Step 1: GTP => Formamidopyrimidine nucleoside triphosphate. GTP + H2O <=> Formamidopyrimidine nucleoside triphosphate (R00428, EC 3.5.4.16). Catalysed by GTP cyclohydrolase IA: folE (CK934_28975).
Step 2: Formamidopyrimidine nucleoside triphosphate => 2,5-Diaminopyrimidine nucleoside triphosphate. Formamidopyrimidine nucleoside triphosphate + H2O <=> 2,5-Diaminopyrimidine nucleoside triphosphate + Formate (R05046, EC 3.5.4.16). Catalysed by GTP cyclohydrolase IA: folE.
Step 3: 2,5-Diaminopyrimidine nucleoside triphosphate <=> 2,5-Diamino-6-(5'-triphosphoryl-3',4'-trihydroxy-2'-oxopentyl)-amino-4-oxopyrimidine (R05048, EC 3.5.4.16). Catalysed by GTP cyclohydrolase IA: folE.
Step 4: 2,5-Diamino-6-(5'-triphosphoryl-3',4'-trihydroxy-2'-oxopentyl)-amino-4-oxopyrimidine => 7,8-Dihydroneopterin 3'-triphosphate. 7,8-Dihydroneopterin 3'-triphosphate + H2O <=> 2,5-Diamino-6-(5'-triphosphoryl-3',4'-trihydroxy-2'-oxopentyl)-amino-4-oxopyrimidine (R04639, EC 3.5.4.16). Catalysed by GTP cyclohydrolase IA: folE.
Step 5: 7,8-Dihydroneopterin 3'-triphosphate => Dihydroneopterin phosphate. Reaction R04638. No gene is listed for this step.
Step 6: Dihydroneopterin phosphate => 7,8-Dihydroneopterin. Reaction R04621. No gene is listed for this step.
- Alternative to steps 5-6: 7,8-Dihydroneopterin 3'-triphosphate => 7,8-Dihydroneopterin. 7,8-Dihydroneopterin 3'-triphosphate + 3 H2O <=> 7,8-Dihydroneopterin + 3 Orthophosphate (R04620, EC 3.1.3.1). Catalysed by alkaline phosphatase: CK934_01830, CK934_14795, CK934_26130; alkaline phosphatase D: CK934_22895, CK934_27080.
Step 7: 7,8-Dihydroneopterin => 6-(Hydroxymethyl)-7,8-dihydropterin. 7,8-Dihydroneopterin <=> Glycolaldehyde + 6-(Hydroxymethyl)-7,8-dihydropterin (R03504, EC 4.1.2.25). Catalysed by 7,8-dihydroneopterin aldolase/epimerase/oxygenase: CK934_25095.
Step 8: 6-(Hydroxymethyl)-7,8-dihydropterin => 6-Hydroxymethyl-7,8-dihydropterin diphosphate. ATP + 6-(Hydroxymethyl)-7,8-dihydropterin <=> AMP + 6-Hydroxymethyl-7,8-dihydropterin diphosphate (R03503, EC 2.7.6.3). Catalysed by 2-amino-4-hydroxy-6-hydroxymethyldihydropteridine diphosphokinase: folK (CK934_14460).
Step 9: From the product of step 7: 6-(Hydroxymethyl)-7,8-dihydropterin => Dihydropteroate. 6-(Hydroxymethyl)-7,8-dihydropterin + 4-Aminobenzoate <=> Dihydropteroate + H2O (R03066, EC 2.5.1.15). Catalysed by dihydropteroate synthase: folP (CK934_18635).
Step 10: From the product of step 8: 6-Hydroxymethyl-7,8-dihydropterin diphosphate => Dihydropteroate. 6-Hydroxymethyl-7,8-dihydropterin diphosphate + 4-Aminobenzoate <=> Diphosphate + Dihydropteroate (R03067, EC 2.5.1.15). Catalysed by dihydropteroate synthase: folP.
Step 11: Dihydropteroate => Dihydrofolate. ATP + Dihydropteroate + L-Glutamate <=> ADP + Orthophosphate + Dihydrofolate (R02237, EC 6.3.2.12, 6.3.2.17). Catalysed by dihydrofolate synthase / folylpolyglutamate synthase: CK934_22685.
Step 12: Dihydrofolate <=> Tetrahydrofolate. Tetrahydrofolate + NAD+ <=> Dihydrofolate + NADH + H+ (R00936, EC 1.5.1.3). Catalysed by dihydrofolate reductase: CK934_12660. Alternatively: Tetrahydrofolate + NADP+ <=> Dihydrofolate + NADPH + H+ (R00939, EC 1.5.1.3). Catalysed by dihydrofolate reductase: CK934_12660.

PreQ1 biosynthesis, GTP => 7-Aminomethyl-7-deazaguanine (module M00988, partly present)
Step 1: GTP => Formamidopyrimidine nucleoside triphosphate. Reaction R00428 (folE), as in step 1 of module M00126.
Step 2: Formamidopyrimidine nucleoside triphosphate => 2,5-Diaminopyrimidine nucleoside triphosphate. Reaction R05046 (folE), as in step 2 of module M00126.
Step 3: 2,5-Diaminopyrimidine nucleoside triphosphate => 2,5-Diamino-6-(5'-triphosphoryl-3',4'-trihydroxy-2'-oxopentyl)-amino-4-oxopyrimidine. Reaction R05048 (folE), as in step 3 of module M00126.
Step 4: 2,5-Diamino-6-(5'-triphosphoryl-3',4'-trihydroxy-2'-oxopentyl)-amino-4-oxopyrimidine => 7,8-Dihydroneopterin 3'-triphosphate. Reaction R04639 (folE), as in step 4 of module M00126.
Step 5: 7,8-Dihydroneopterin 3'-triphosphate => 6-Carboxy-5,6,7,8-tetrahydropterin. 7,8-Dihydroneopterin 3'-triphosphate + H2O <=> 6-Carboxy-5,6,7,8-tetrahydropterin + Acetaldehyde + Triphosphate (R09959, EC 4.1.2.50). Catalysed by 6-pyruvoyltetrahydropterin/6-carboxytetrahydropterin synthase: CK934_17220, CK934_28980.
Step 6: 6-Carboxy-5,6,7,8-tetrahydropterin => 7-Carboxy-7-carbaguanine. 6-Carboxy-5,6,7,8-tetrahydropterin <=> 7-Carboxy-7-carbaguanine + Ammonia (R10002, EC 4.3.99.3). Catalysed by 7-carboxy-7-deazaguanine synthase: CK934_28890.
Step 7: 7-Carboxy-7-carbaguanine => 7-Cyano-7-carbaguanine. Reaction R09978. No gene is listed for this step.
Step 8: 7-Cyano-7-carbaguanine => 7-Aminomethyl-7-carbaguanine. Reaction R07605. No gene is listed for this step.

Further reactions
- GTP => 2,5-Diamino-6-(5-phospho-D-ribosylamino)pyrimidin-4(3H)-one. GTP + 4 H2O <=> Formate + 2,5-Diamino-6-(5-phospho-D-ribosylamino)pyrimidin-4(3H)-one + 2 Orthophosphate (R00425, EC 3.5.4.25). Catalysed by 3,4-dihydroxy 2-butanone 4-phosphate synthase / GTP cyclohydrolase II: CK934_14105.
- 7,8-Dihydroneopterin 3'-triphosphate => 6-Pyruvoyltetrahydropterin. 7,8-Dihydroneopterin 3'-triphosphate <=> 6-Pyruvoyltetrahydropterin + Triphosphate (R04286, EC 4.2.3.12). Catalysed by 6-pyruvoyltetrahydropterin/6-carboxytetrahydropterin synthase: CK934_17220, CK934_28980.
- 7,8-Dihydroneopterin => 7,8-Dihydroxanthopterin. 7,8-Dihydroneopterin + Oxygen <=> 7,8-Dihydroxanthopterin + Formate + Glycolaldehyde (R11037, EC 1.13.11.81). Catalysed by 7,8-dihydroneopterin aldolase/epimerase/oxygenase: CK934_25095.
- 7,8-Dihydroneopterin <=> 7,8-Dihydromonapterin (R11073, EC 5.1.99.8). Catalysed by 7,8-dihydroneopterin aldolase/epimerase/oxygenase: CK934_25095.
- Dihydrofolate <=> Folate. Dihydrofolate + NAD+ <=> Folate + NADH + H+ (R02235, EC 1.5.1.3). Catalysed by dihydrofolate reductase: CK934_12660.
- Folate => Tetrahydrofolate. Tetrahydrofolate + 2 NAD+ <=> Folate + 2 NADH + 2 H+ (R00937, EC 1.5.1.3). Catalysed by dihydrofolate reductase: CK934_12660.
- Tetrahydrofolate <=> THF-L-glutamate. ATP + Tetrahydrofolate + L-Glutamate <=> ADP + Orthophosphate + THF-L-glutamate (R00942, EC 6.3.2.17). Catalysed by dihydrofolate synthase / folylpolyglutamate synthase: CK934_22685.
- Folate => Tetrahydrofolate. Tetrahydrofolate + 2 NADP+ <=> Folate + 2 NADPH + 2 H+ (R00940, EC 1.5.1.3). Catalysed by dihydrofolate reductase: CK934_12660.
- Dihydrofolate <=> Folate. Dihydrofolate + NADP+ <=> Folate + NADPH + H+ (R02236, EC 1.5.1.3). Catalysed by dihydrofolate reductase: CK934_12660.
- 4a-Hydroxytetrahydrobiopterin => Dihydrobiopterin. 4a-Hydroxytetrahydrobiopterin <=> Dihydrobiopterin + H2O (R04734, EC 4.2.1.96). Catalysed by 4a-hydroxytetrahydrobiopterin dehydratase: CK934_06265.
- 7,8-Dihydrobiopterin => Tetrahydrobiopterin. Tetrahydrobiopterin + NADP+ <=> 7,8-Dihydrobiopterin + NADPH + H+ (R11765, EC 1.5.1.3). Catalysed by dihydrofolate reductase: CK934_12660.
- Chorismate => 4-Amino-4-deoxychorismate. Chorismate + L-Glutamine <=> 4-Amino-4-deoxychorismate + L-Glutamate (R01716, EC 2.6.1.85). Catalysed by para-aminobenzoate synthetase component I: CK934_00260.
- THF-polyglutamate <=> THF-polyglutamate. ATP + THF-polyglutamate(n) + L-Glutamate <=> ADP + Orthophosphate + THF-polyglutamate(n+1) (R04241, EC 6.3.2.17). Catalysed by dihydrofolate synthase / folylpolyglutamate synthase: CK934_22685.

Other genes on the map
- [EC:3.1.3.1]

Compounds on the reference map, across all species
GTP; Tetrahydrofolate; 5-Phospho-alpha-D-ribose 1-diphosphate; 4-Hydroxybenzoate; Chorismate; Glycolaldehyde; Dihydrobiopterin; Tetrahydrobiopterin; Dihydrofolate; Folate; 4-Aminobenzoate; Sepiapterin; Dihydropteroate; 5,6,7,8-Tetrahydromethanopterin; 6-(Hydroxymethyl)-7,8-dihydropterin; 2,5-Diamino-6-(5-phospho-D-ribosylamino)pyrimidin-4(3H)-one; Pyrimidodiazepine; 7,8-Dihydrobiopterin; THF-polyglutamate; 6-Pyruvoyltetrahydropterin; 6-Lactoyl-5,6,7,8-tetrahydropterin; 6-Hydroxymethyl-7,8-dihydropterin diphosphate; 7,8-Dihydroneopterin; 7,8-Dihydroneopterin 3'-triphosphate; Formamidopyrimidine nucleoside triphosphate; 2,5-Diaminopyrimidine nucleoside triphosphate; Molybdopterin; Dihydroneopterin phosphate; Neopterin; 7,8-Dihydromethanopterin; 2,5-Diamino-6-(5'-triphosphoryl-3',4'-trihydroxy-2'-oxopentyl)-amino-4-oxopyrimidine; Biopterin; THF-L-glutamate; 4-Amino-4-deoxychorismate; 4a-Hydroxytetrahydrobiopterin; 7-Cyano-7-carbaguanine; 7-Aminomethyl-7-carbaguanine; Molybdoenzyme molybdenum cofactor; Precursor Z; Tetrahydrosarcinapterin; Adenylated molybdopterin; Guanylyl molybdenum cofactor; 6-Carboxy-5,6,7,8-tetrahydropterin; 7-Carboxy-7-carbaguanine; L-threo-Tetrahydrobiopterin; 4-(beta-D-Ribofuranosyl)aniline 5'-phosphate; N-[(7,8-Dihydropterin-6-yl)methyl]-4-(beta-D-ribofuranosyl)aniline 5'-phosphate; 7,8-Dihydroneopterin 2'-phosphate; 7,8-Dihydroneopterin 2',3'-cyclic phosphate; 5,6,7,8-Tetrahydromonapterin; 7,8-Dihydromonapterin; 7,8-Dihydroxanthopterin; 7,8-Dihydromonapterin 3'-triphosphate; 4-(beta-D-Ribofuranosyl)phenol 5'-phosphate; (8S)-3',8-Cyclo-7,8-dihydroguanosine 5'-triphosphate; Cytidylyl molybdenum cofactor; Thio-molybdenum cofactor; 6-(1'-Hydroxy-2'-oxopropyl)-tetrahydropterin

Modules complete in this genome
- Tetrahydrofolate biosynthesis, GTP => THF (M00126)

Related pathways
- Purine metabolism; Benzoate degradation; Phenylalanine, tyrosine and tryptophan biosynthesis; One carbon pool by folate; Methane metabolism
